# Lipoic acid metabolism - Cutaneotrichosporon cavernicola
KEGG pathway ccac00785
Organism: Cutaneotrichosporon cavernicola (Eukaryotes > Fungi > Basidiomycetes > Tremellomycetes)
Projected from a reference pathway through KEGG orthologs, so not all of it need apply to this organism.
Class: Metabolism > Metabolism of cofactors and vitamins

[Pyruvate oxidation, pyruvate => acetyl-CoA (module M00307, complete in this genome)]
1) Pyruvate + Thiamin diphosphate => 2-(alpha-Hydroxyethyl)thiamine diphosphate. Pyruvate + Thiamin diphosphate <=> 2-(alpha-Hydroxyethyl)thiamine diphosphate + CO2 (R00014, EC 1.2.4.1). Catalysed by pyruvate dehydrogenase E1 component subunit alpha: PDA1 (CcaHIS019_0109730); pyruvate dehydrogenase E1 component subunit beta: PDB1 (CcaHIS019_0201750).
2) 2-(alpha-Hydroxyethyl)thiamine diphosphate + Enzyme N6-(lipoyl)lysine <=> [Dihydrolipoyllysine-residue acetyltransferase] S-acetyldihydrolipoyllysine + Thiamin diphosphate (R03270, EC 1.2.4.1). Catalysed by pyruvate dehydrogenase E1 component subunit alpha: PDA1; pyruvate dehydrogenase E1 component subunit beta: PDB1.
3) [Dihydrolipoyllysine-residue acetyltransferase] S-acetyldihydrolipoyllysine => Acetyl-CoA + Enzyme N6-(dihydrolipoyl)lysine. Acetyl-CoA + Enzyme N6-(dihydrolipoyl)lysine <=> CoA + [Dihydrolipoyllysine-residue acetyltransferase] S-acetyldihydrolipoyllysine (R02569, EC 2.3.1.12). Catalysed by pyruvate dehydrogenase E2 component (dihydrolipoyllysine-residue acetyltransferase): CcaverHIS019_0301890 (CcaHIS019_0301890).
  Alternative to steps 1-3: Pyruvate => Acetyl-CoA. Pyruvate + CoA + NAD+ <=> Acetyl-CoA + CO2 + NADH + H+ (R00209, EC 1.2.1.104). Catalysed by pyruvate dehydrogenase E1 component subunit alpha: PDA1; pyruvate dehydrogenase E1 component subunit beta: PDB1; dihydrolipoyl dehydrogenase: LPD1 (CcaHIS019_0205900); pyruvate dehydrogenase E2 component (dihydrolipoyllysine-residue acetyltransferase): CcaverHIS019_0301890.
4) Enzyme N6-(dihydrolipoyl)lysine <=> Enzyme N6-(lipoyl)lysine. Enzyme N6-(dihydrolipoyl)lysine + NAD+ <=> Enzyme N6-(lipoyl)lysine + NADH + H+ (R07618, EC 1.8.1.4). Catalysed by dihydrolipoyl dehydrogenase: LPD1.

[Glycine cleavage system (module M00621, complete in this genome)]
1) Glycine + Lipoylprotein <=> [Protein]-S8-aminomethyldihydrolipoyllysine + CO2 (R03425, EC 1.4.4.2). Catalysed by glycine cleavage system P protein (glycine dehydrogenase): GCV2 (CcaHIS019_0212510).
2) [Protein]-S8-aminomethyldihydrolipoyllysine + Tetrahydrofolate <=> Dihydrolipoylprotein + 5,10-Methylenetetrahydrofolate + Ammonia (R04125, EC 2.1.2.10). Catalysed by glycine cleavage system T protein (aminomethyltransferase): GCV1 (CcaHIS019_0201980).
3) Dihydrolipoylprotein <=> Lipoylprotein. Dihydrolipoylprotein + NAD+ <=> Lipoylprotein + NADH + H+ (R03815, EC 1.8.1.4). Catalysed by dihydrolipoyl dehydrogenase: LPD1.
4) From the substrate of step 2: Glycine + Tetrahydrofolate => Ammonia + 5,10-Methylenetetrahydrofolate. Glycine + Tetrahydrofolate + NAD+ <=> 5,10-Methylenetetrahydrofolate + Ammonia + CO2 + NADH + H+ (R01221, EC 1.4.1.27). Catalysed by glycine cleavage system P protein (glycine dehydrogenase): GCV2; dihydrolipoyl dehydrogenase: LPD1; glycine cleavage system T protein (aminomethyltransferase): GCV1; glycine cleavage system H protein: GCV3 (CcaHIS019_0601510).

[Lipoic acid biosynthesis, eukaryotes, octanoyl-ACP => dihydrolipoyl-H (module M00882, complete in this genome)]
1) Octanoyl-[acp] => [Glycine cleavage system H]-N6-octanoyl-L-lysine. Octanoyl-[acp] + Glycine cleavage system H <=> [Glycine cleavage system H]-N6-octanoyl-L-lysine + Acyl-carrier protein (R12428, EC 2.3.1.181). Catalysed by lipoyl(octanoyl) transferase 2: CcaverHIS019_0101990 (CcaHIS019_0101990).
2) [Glycine cleavage system H]-N6-octanoyl-L-lysine => Dihydrolipoylprotein. [Glycine cleavage system H]-N6-octanoyl-L-lysine + [Fe-S] cluster scaffold protein carrying a [4Fe-4S]2+ cluster + 2 S-Adenosyl-L-methionine + 2 Reduced [2Fe-2S] ferredoxin + 8 H+ <=> Dihydrolipoylprotein + [Fe-S] cluster scaffold protein + 2 Hydrogen sulfide + 4 Fe2+ + 2 L-Methionine + 2 5'-Deoxyadenosine + 2 Oxidized [2Fe-2S] ferredoxin (R12424, EC 2.8.1.8). Catalysed by lipoyl synthase: CcaverHIS019_0505460 (CcaHIS019_0505460).

[Further reactions]
  [Lipoyl-carrier protein E2]-N6-octanoyl-L-lysine => Enzyme N6-(dihydrolipoyl)lysine. [Lipoyl-carrier protein E2]-N6-octanoyl-L-lysine + [Fe-S] cluster scaffold protein carrying a [4Fe-4S]2+ cluster + 2 S-Adenosyl-L-methionine + 2 Reduced [2Fe-2S] ferredoxin + 8 H+ <=> Enzyme N6-(dihydrolipoyl)lysine + [Fe-S] cluster scaffold protein + 2 Hydrogen sulfide + 4 Fe2+ + 2 L-Methionine + 2 5'-Deoxyadenosine + 2 Oxidized [2Fe-2S] ferredoxin (R12423, EC 2.8.1.8). Catalysed by lipoyl synthase: CcaverHIS019_0505460.
  Links Enzyme N6-(dihydrolipoyl)lysine + 2-Methylpropanoyl-CoA and [Dihydrolipoyllysine-residue (2-methylpropanoyl)transferase] S-(2-methylpropanoyl)dihydrolipoyllysine. 2-Methylpropanoyl-CoA + Enzyme N6-(dihydrolipoyl)lysine <=> CoA + [Dihydrolipoyllysine-residue (2-methylpropanoyl)transferase] S-(2-methylpropanoyl)dihydrolipoyllysine (R02662, EC 2.3.1.168). Catalysed by 2-oxoisovalerate dehydrogenase E2 component (dihydrolipoyl transacylase): CcaverHIS019_0401150 (CcaHIS019_0401150).
  Links Enzyme N6-(dihydrolipoyl)lysine + (S)-2-Methylbutanoyl-CoA and [Dihydrolipoyllysine-residue (2-methylpropanoyl)transferase] S-(2-methylbutanoyl)dihydrolipoyllysine. (S)-2-Methylbutanoyl-CoA + Enzyme N6-(dihydrolipoyl)lysine <=> CoA + [Dihydrolipoyllysine-residue (2-methylpropanoyl)transferase] S-(2-methylbutanoyl)dihydrolipoyllysine (R03174, EC 2.3.1.168). Catalysed by 2-oxoisovalerate dehydrogenase E2 component (dihydrolipoyl transacylase): CcaverHIS019_0401150.
  Links Enzyme N6-(dihydrolipoyl)lysine + 3-Methylbutanoyl-CoA and [Dihydrolipoyllysine-residue (2-methylpropanoyl)transferase] S-(3-methylbutanoyl)dihydrolipoyllysine. 3-Methylbutanoyl-CoA + Enzyme N6-(dihydrolipoyl)lysine <=> CoA + [Dihydrolipoyllysine-residue (2-methylpropanoyl)transferase] S-(3-methylbutanoyl)dihydrolipoyllysine (R04097, EC 2.3.1.168). Catalysed by 2-oxoisovalerate dehydrogenase E2 component (dihydrolipoyl transacylase): CcaverHIS019_0401150.
  2-Oxoglutarate + Thiamin diphosphate => 3-Carboxy-1-hydroxypropyl-ThPP. 2-Oxoglutarate + Thiamin diphosphate <=> 3-Carboxy-1-hydroxypropyl-ThPP + CO2 (R00621, EC 1.2.4.2). Catalysed by 2-oxoglutarate dehydrogenase E1 component: KGD1 (CcaHIS019_0508270).
  3-Carboxy-1-hydroxypropyl-ThPP + Enzyme N6-(lipoyl)lysine <=> [Dihydrolipoyllysine-residue succinyltransferase] S-succinyldihydrolipoyllysine + Thiamin diphosphate (R03316, EC 1.2.4.2). Catalysed by 2-oxoglutarate dehydrogenase E1 component: KGD1.
  Links Thiamin diphosphate + 3-Methyl-2-oxobutanoic acid and 2-Methyl-1-hydroxypropyl-ThPP. 3-Methyl-2-oxobutanoic acid + Thiamin diphosphate <=> 2-Methyl-1-hydroxypropyl-ThPP + CO2 (R07599, EC 1.2.4.4). Catalysed by 2-oxoisovalerate dehydrogenase E1 component subunit alpha: CcaverHIS019_0206890 (CcaHIS019_0206890); 2-oxoisovalerate dehydrogenase E1 component subunit beta: CcaverHIS019_0509750 (CcaHIS019_0509750).
  Links 2-Methyl-1-hydroxypropyl-ThPP + Enzyme N6-(lipoyl)lysine and Thiamin diphosphate + [Dihydrolipoyllysine-residue (2-methylpropanoyl)transferase] S-(2-methylpropanoyl)dihydrolipoyllysine. 2-Methyl-1-hydroxypropyl-ThPP + Enzyme N6-(lipoyl)lysine <=> [Dihydrolipoyllysine-residue (2-methylpropanoyl)transferase] S-(2-methylpropanoyl)dihydrolipoyllysine + Thiamin diphosphate (R07600, EC 1.2.4.4). Catalysed by 2-oxoisovalerate dehydrogenase E1 component subunit alpha: CcaverHIS019_0206890; 2-oxoisovalerate dehydrogenase E1 component subunit beta: CcaverHIS019_0509750.
  Links Thiamin diphosphate + 4-Methyl-2-oxopentanoate and 3-Methyl-1-hydroxybutyl-ThPP. 4-Methyl-2-oxopentanoate + Thiamin diphosphate <=> 3-Methyl-1-hydroxybutyl-ThPP + CO2 (R07601, EC 1.2.4.4). Catalysed by 2-oxoisovalerate dehydrogenase E1 component subunit alpha: CcaverHIS019_0206890; 2-oxoisovalerate dehydrogenase E1 component subunit beta: CcaverHIS019_0509750.
  Links 3-Methyl-1-hydroxybutyl-ThPP + Enzyme N6-(lipoyl)lysine and Thiamin diphosphate + [Dihydrolipoyllysine-residue (2-methylpropanoyl)transferase] S-(3-methylbutanoyl)dihydrolipoyllysine. 3-Methyl-1-hydroxybutyl-ThPP + Enzyme N6-(lipoyl)lysine <=> [Dihydrolipoyllysine-residue (2-methylpropanoyl)transferase] S-(3-methylbutanoyl)dihydrolipoyllysine + Thiamin diphosphate (R07602, EC 1.2.4.4). Catalysed by 2-oxoisovalerate dehydrogenase E1 component subunit alpha: CcaverHIS019_0206890; 2-oxoisovalerate dehydrogenase E1 component subunit beta: CcaverHIS019_0509750.
  Links Thiamin diphosphate + (S)-3-Methyl-2-oxopentanoic acid and 2-Methyl-1-hydroxybutyl-ThPP. (S)-3-Methyl-2-oxopentanoic acid + Thiamin diphosphate <=> 2-Methyl-1-hydroxybutyl-ThPP + CO2 (R07603, EC 1.2.4.4). Catalysed by 2-oxoisovalerate dehydrogenase E1 component subunit alpha: CcaverHIS019_0206890; 2-oxoisovalerate dehydrogenase E1 component subunit beta: CcaverHIS019_0509750.
  Links 2-Methyl-1-hydroxybutyl-ThPP + Enzyme N6-(lipoyl)lysine and Thiamin diphosphate + [Dihydrolipoyllysine-residue (2-methylpropanoyl)transferase] S-(2-methylbutanoyl)dihydrolipoyllysine. 2-Methyl-1-hydroxybutyl-ThPP + Enzyme N6-(lipoyl)lysine <=> [Dihydrolipoyllysine-residue (2-methylpropanoyl)transferase] S-(2-methylbutanoyl)dihydrolipoyllysine + Thiamin diphosphate (R07604, EC 1.2.4.4). Catalysed by 2-oxoisovalerate dehydrogenase E1 component subunit alpha: CcaverHIS019_0206890; 2-oxoisovalerate dehydrogenase E1 component subunit beta: CcaverHIS019_0509750.
  Thiamin diphosphate + 2-Oxoadipate => 4-Carboxy-1-hydroxybutyryl-ThPP. 2-Oxoadipate + Thiamin diphosphate <=> 4-Carboxy-1-hydroxybutyryl-ThPP + CO2 (R13166, EC 1.2.4.-). Catalysed by 2-oxoadipate dehydrogenase E1 component: CcaverHIS019_0302820 (CcaHIS019_0302820).
  4-Carboxy-1-hydroxybutyryl-ThPP + Enzyme N6-(lipoyl)lysine <=> [Dihydrolipoyllysine-residue succinyltransferase] S-glutaryldihydrolipoyllysine + Thiamin diphosphate (R13167, EC 1.2.4.-). Catalysed by 2-oxoadipate dehydrogenase E1 component: CcaverHIS019_0302820.
  [Dihydrolipoyllysine-residue succinyltransferase] S-glutaryldihydrolipoyllysine => Enzyme N6-(dihydrolipoyl)lysine + Glutaryl-CoA. Glutaryl-CoA + Enzyme N6-(dihydrolipoyl)lysine <=> CoA + [Dihydrolipoyllysine-residue succinyltransferase] S-glutaryldihydrolipoyllysine (R02571, EC 2.3.1.61). Catalysed by 2-oxoglutarate dehydrogenase E2 component (dihydrolipoamide succinyltransferase): CcaverHIS019_0507890 (CcaHIS019_0507890).
  [Dihydrolipoyllysine-residue succinyltransferase] S-succinyldihydrolipoyllysine => Succinyl-CoA + Enzyme N6-(dihydrolipoyl)lysine. Succinyl-CoA + Enzyme N6-(dihydrolipoyl)lysine <=> CoA + [Dihydrolipoyllysine-residue succinyltransferase] S-succinyldihydrolipoyllysine (R02570, EC 2.3.1.61). Catalysed by 2-oxoglutarate dehydrogenase E2 component (dihydrolipoamide succinyltransferase): CcaverHIS019_0507890.
  (R)-Lipoate => Lipoyl-AMP. ATP + (R)-Lipoate <=> Diphosphate + Lipoyl-AMP (R07770, EC 6.3.1.20). Catalysed by lipoate---protein ligase: CcaverHIS019_0508070 (CcaHIS019_0508070).
  Octanoic acid => [Lipoyl-carrier protein E2]-N6-octanoyl-L-lysine. ATP + Octanoic acid + Lipoyl-carrier protein E2 <=> [Lipoyl-carrier protein E2]-N6-octanoyl-L-lysine + AMP + Diphosphate (R12429, EC 6.3.1.20). Catalysed by lipoate---protein ligase: CcaverHIS019_0508070.
  (R)-Lipoate => Lipoylprotein. ATP + (R)-Lipoate + Glycine cleavage system H <=> Lipoylprotein + AMP + Diphosphate (R12433, EC 6.3.1.20). Catalysed by lipoate---protein ligase: CcaverHIS019_0508070.
  Dihydrolipoate => Dihydrolipoyl-AMP. ATP + Dihydrolipoate <=> Dihydrolipoyl-AMP + Diphosphate (R12434). Catalysed by lipoate---protein ligase: CcaverHIS019_0508070.
  (R)-Lipoate => Enzyme N6-(lipoyl)lysine. ATP + (R)-Lipoate + Lipoyl-carrier protein E2 <=> Enzyme N6-(lipoyl)lysine + AMP + Diphosphate (R12449, EC 6.3.1.20). Catalysed by lipoate---protein ligase: CcaverHIS019_0508070.

[Modules complete in this genome]
  Glycine cleavage system (M00621)
  Pyruvate oxidation, pyruvate => acetyl-CoA (M00307)
  Lipoic acid biosynthesis, eukaryotes, octanoyl-ACP => dihydrolipoyl-H (M00882)
